EIF5A hypusination in Rasamsonia emersonii CBS 393.64

Class: Protein modification. Proteins placed by automatic annotation (unreviewed entries).

Member: deoxyhypusine monooxygenase (EC 1.14.99.29). Genes: LIA1 (T310_9352, A0A0F4YFY1)
  [eIF5A protein]-deoxyhypusine + AH2 + O2 = [eIF5A protein]-hypusine + A + H2O [RHEA:14101]
